Organism: Mus musculus
Source: Rat Genome Database disease ontology annotations
Evidence codes: ISO sequence orthology

Genes annotated directly (1):
- Tuba8 (tubulin, alpha 8): ISO from ClinVar PMID:18414213

Disease: Polymicrogyria with Optic Nerve Hypoplasia
Identifier: DOID:9006775
Parent terms: is a complex cortical dysplasia with other brain malformations
